Glycolysis in Neokomagataea tanensis AH13 NBRC 106556

Genome GCF_006542335.1 (Alphaproteobacteria); 10 of 18 orthologous groups present.

- Glk, Glucokinase (COG0837; EC 2.7.1.2): D5366_RS11205 (WP_141493708.1, 322 aa)
- Pgi, Glucose-6-phosphate isomerase (COG0166; EC 5.3.1.9): D5366_RS08965 (WP_141493182.1, 956 aa)
- RbsK, 6-phosphofructokinase, ribokinase family (COG0524; EC 2.7.1.11): D5366_RS07000 (WP_141492864.1, 321 aa), D5366_RS07090 (WP_141492878.1, 325 aa)
- Fba1, Fructose bisphosphate aldolase, class I (COG3588; EC 4.1.2.13): D5366_RS09570 (WP_141493932.1, 300 aa)
- TpiA, Triosephosphate isomerase (COG0149; EC 5.3.1.1): D5366_RS10630 (WP_141493618.1, 266 aa)
- GapA, Glyceraldehyde-3-phosphate dehydrogenase (COG0057; EC 1.2.1.12): D5366_RS09300 (WP_141493252.1, 339 aa)
- Pgk, 3-phosphoglycerate kinase (COG0126; EC 2.7.2.3): D5366_RS09305 (WP_141493253.1, 404 aa)
- GpmI, Phosphoglycerate mutase, BPG-independent (COG0696; EC 5.4.2.12): D5366_RS01535 (WP_141492004.1, 515 aa)
- Eno, Enolase (COG0148; EC 4.2.1.11): D5366_RS10605 (WP_141493613.1, 425 aa)
- PykF, Pyruvate kinase (COG0469; EC 2.7.1.40): D5366_RS10465 (WP_141493591.1, 476 aa)
Not found in this genome: Hxk (COG5026), OxdD (COG2140), PfkA (COG0205), Pfk2 (COG4809), Fba (COG0191), FbaB (COG1830), GpmA (COG0588), ApgM (COG3635)
